Enterobacterial common antigen biosynthesis in Providencia sneebia DSM 19967

Class: Bacterial outer membrane biogenesis. Proteins placed by automatic annotation (unreviewed entries).

Member: dTDP-4-amino-4,6-dideoxygalactose transaminase (EC 2.6.1.59). Genes: wecE (OO7_00795, K8WW35)
  dTDP-4-amino-4,6-dideoxy-alpha-D-galactose + 2-oxoglutarate = dTDP-4-dehydro-6-deoxy-alpha-D-glucose + L-glutamate [RHEA:10368]
Member: UDP-N-acetylglucosamine 2-epimerase (non-hydrolyzing) (EC 5.1.3.14). Genes: wecB (OO7_00820, K8WW39)
  UDP-N-acetyl-alpha-D-glucosamine = UDP-N-acetyl-alpha-D-mannosamine [RHEA:17213]
Member: UDP-N-acetyl-D-mannosamine dehydrogenase (EC 1.1.1.336). Genes: wecC (OO7_00815, K8WNT8)
  UDP-N-acetyl-alpha-D-mannosamine + 2 NAD(+) + H2O = UDP-N-acetyl-alpha-D-mannosaminouronate + 2 NADH + 3 H(+) [RHEA:25780]
Member: UDP-N-acetylglucosamine--undecaprenyl-phosphate N-acetylglucosaminephosphotransferase (EC 2.7.8.33). Genes: wecA (OO7_00830, K8WM54)
  di-trans,octa-cis-undecaprenyl phosphate + UDP-N-acetyl-alpha-D-glucosamine = N-acetyl-alpha-D-glucosaminyl-di-trans,octa-cis-undecaprenyl diphosphate + UMP [RHEA:28090]
Member: lipopolysaccharide N-acetylmannosaminouronosyltransferase (EC 2.4.1.180). Genes: wecG (OO7_00770, K8WW31)
  UDP-N-acetyl-alpha-D-mannosaminouronate + N-acetyl-alpha-D-glucosaminyl-di-trans,octa-cis-undecaprenyl diphosphate = beta-D-ManNAcA-(1->4)-alpha-D-GlcNAc-di-trans,octa-cis-undecaprenyl diphosphate + UDP + H(+) [RHEA:28366]
Member: TDP-N-acetylfucosamine:lipid II N-acetylfucosaminyltransferase (EC 2.4.1.325). Genes: wecF (OO7_00780, K8WM43)
  beta-D-ManNAcA-(1->4)-alpha-D-GlcNAc-di-trans,octa-cis-undecaprenyl diphosphate + dTDP-4-acetamido-4,6-dideoxy-alpha-D-galactose = alpha-D-FucNAc4-(1->4)-beta-D-ManNAcA-(1->4)-D-GlcNAc-undecaprenyl diphosphate + dTDP + H(+) [RHEA:28759]
Member: dTDP-4-amino-4,6-dideoxy-D-galactose acyltransferase (EC 2.3.1.210). Genes: wecD (OO7_00800, K8WLY1)
  dTDP-4-amino-4,6-dideoxy-alpha-D-galactose + acetyl-CoA = dTDP-4-acetamido-4,6-dideoxy-alpha-D-galactose + CoA + H(+) [RHEA:34443]
Other members. Genes: wzyE (OO7_00775, K8WLX6), wzzE (OO7_00825, K8WLY8)
